AGORA2 Anaerosporobacter mobilis DSM 15930: Valine, leucine, and isoleucine metabolism
Organism: Anaerosporobacter mobilis DSM 15930
20 reactions and 14 genes.

- (R)-2,3-Dihydroxy-3-methylpentanoate + NADP+ ⇌ (R)-3-Hydroxy-3-methyl-2-oxopentanoate + H+ + NADPH in the cytosol. (R)-2,3-Dihydroxy-3-methylpentanoate:NADP+ oxidoreductase (EC 1.1.1.86), encoded by BUB90_RS14395.
- (S)-2-Aceto-2-hydroxybutanoate ⇌ (R)-3-Hydroxy-3-methyl-2-oxopentanoate in the cytosol. (S)-2-Aceto-2-hydroxybutanoate isomerase (EC 1.1.1.86, 5.4.99.3), encoded by BUB90_RS14395.
- (R)-2,3-Dihydroxy-3-methylbutanoate → 3-methyl-2-oxobutanoate + H2O in the cytosol. dihydroxy-acid dehydratase (2,3-dihydroxy-3-methylbutanoate) (EC 4.2.1.9), encoded by BUB90_RS21675 or BUB90_RS08665.
- 3-Carboxy-3-hydroxy-4-methylpentanoate + CoA + H+ ⇌ 3-methyl-2-oxobutanoate + Acetyl-CoA + H2O in the cytosol. 3-methyl-2-oxobutanoate synthase (EC 2.3.3.13, 4.1.3.12), encoded by BUB90_RS09170 or BUB90_RS15165.
- 2-Oxoglutarate + L-valine ⇌ 3-methyl-2-oxobutanoate + L-glutamate in the cytosol. Valine Transaminase (EC 2.6.1.42, 2.6.1.6), encoded by BUB90_RS02090.
- 2-Oxoglutarate + L-isoleucine ⇌ 3-methyl-2-oxopentanoate + L-glutamate in the cytosol. Isoleucine Transaminase (EC 2.6.1.42), encoded by BUB90_RS02090.
- 3-methyl-2-oxopentanoate + CoA + NAD+ → 2-methylbutanoyl-CoA(4-) + CO2 + NADH in the cytosol. 2-oxoisovalerate dehydrogenase (acylating; 3-methyl-2-oxopentanoate) (EC 1.2.1.25), no gene assigned.
- 2-Oxoglutarate + L-leucine ⇌ 4-methyl-2-oxopentanoate + L-glutamate in the cytosol. Leucine Transaminase (EC 2.6.1.42, 2.6.1.6, 2.6.1.67), encoded by BUB90_RS02090.
- 4-methyl-2-oxopentanoate + CoA + NAD+ ⇌ CO2 + Isovaleryl-CoA + NADH in the cytosol. 2-oxoisovalerate dehydrogenase (acylating; 4-methyl-2-oxopentaoate) (EC 1.2.1.25), no gene assigned.
- (R)-2,3-Dihydroxy-3-methylpentanoate → 3-methyl-2-oxopentanoate + H2O in the cytosol. Dihydroxy-acid dehydratase (2,3-dihydroxy-3-methylpentanoate) (EC 4.2.1.9), encoded by BUB90_RS21675 or BUB90_RS08665.
- 3-Carboxy-2-hydroxy-4-methylpentanoate + NAD+ ⇌ 3-Carboxy-4-methyl-2-oxopentanoate + H+ + NADH in the cytosol. 3-isopropylmalate dehydrogenase (EC 1.1.1.85), encoded by BUB90_RS21680.
- 3-Carboxy-2-hydroxy-4-methylpentanoate ⇌ 2-Isopropylmaleate + H2O in the cytosol. 3-isopropylmalate dehydratase (EC 4.2.1.33), encoded by BUB90_RS21695 or BUB90_RS21700 or (BUB90_RS21695 and BUB90_RS21700).
- 2-Isopropylmaleate + H2O ⇌ 3-Carboxy-3-hydroxy-4-methylpentanoate in the cytosol. 2-isopropylmalate hydratase (EC 4.2.1.33), encoded by BUB90_RS21695 or BUB90_RS21700 or (BUB90_RS21695 and BUB90_RS21700).
- (R)-2,3-Dihydroxy-3-methylbutanoate + NADP+ ⇌ (S)-2-Acetolactate + H+ + NADPH in the cytosol. ketol-acid reductoisomerase (2,3-dihydroxy-3-methylbutanoate) (EC 1.1.1.86), encoded by BUB90_RS14395.
- (S)-2-Acetolactate + Thiamine diphosphate ⇌ Hydroxy ethyl Thiamin diphosphate + Pyruvate in the cytosol. 2-Acetolactate pyruvate-lyase (carboxylating) (EC 2.2.1.6), encoded by (BUB90_RS04690 or BUB90_RS14390) and (BUB90_RS21670 or BUB90_RS04695).
- 2-Oxobutanoate + Hydroxy ethyl Thiamin diphosphate ⇌ (S)-2-Aceto-2-hydroxybutanoate + Thiamine diphosphate in the cytosol. (S)-2-Aceto-2-hydroxybutanoate pyruvate-lyase (carboxylating) (EC 2.2.1.6), encoded by (BUB90_RS04695 or BUB90_RS21670) and (BUB90_RS14390 or BUB90_RS04690).
- H+ + Pyruvate + Thiamine diphosphate → CO2 + Hydroxy ethyl Thiamin diphosphate in the cytosol. pyruvatethiamin diphosphate acetaldehydetransferase (EC 2.2.1.6), encoded by (BUB90_RS04690 or BUB90_RS14390) and (BUB90_RS21670 or BUB90_RS04695).
- (S)-2-Acetolactate ⇌ 2-Oxo-3-hydroxyisovalerate in the cytosol. (S)-2-Acetolactate isomerase (EC 5.4.99.3, 1.1.1.86), encoded by BUB90_RS14395.
- (R)-2,3-Dihydroxy-3-methylbutanoate + NADP+ ⇌ 2-Oxo-3-hydroxyisovalerate + H+ + NADPH in the cytosol. ketol-acid reductoisomerase (2,3-dihydroxy-3-methylbutanoate) (EC 1.1.1.86), encoded by BUB90_RS14395.
- H+ + (S)-methylmalonyl-CoA(5-) → CO2 + Propanoyl-CoA in the cytosol. Methylmalonyl Coenzyme A Decarboxylase (EC 4.1.1.9), encoded by BUB90_RS07825.